Complex: Predicted complex FARP1-FGF4-SDC1-SERPIND1
Organism: Homo sapiens
Complex Portal accession: CPX-13447

Components:
1. SERPIND1 (Heparin cofactor 2, UniProt P05546)
2. FGF4 (Fibroblast growth factor 4, UniProt P08620)
3. SDC1 (Syndecan-1, UniProt P18827)
4. FARP1 (FERM, ARHGEF and pleckstrin domain-containing protein 1, UniProt Q9Y4F1)

hu.MAP: huMAP3_01947.1
Evidence: machine learning method evidence used in automatic assertion (ECO:0008004)